Protein biosynthesis > organelle machinery > plastidial ribosome > large ribosomal subunit proteome > component psRPL15
Schrenkiella parvula, MapMan bin assignment (PLAZA 5.0)

Identifier: 17.7.2.1.13
Parent bin: Protein biosynthesis > organelle machinery > plastidial ribosome > large ribosomal subunit proteome

Genes assigned to this bin (1):
- Sp2g15160
